Glutathione metabolism in Legionella erythra

Class: Sulfur metabolism. Proteins placed by automatic annotation (unreviewed entries).

Member: glutathione gamma-glutamate hydrolase (EC 3.4.19.13); gamma-glutamyltransferase (EC 2.3.2.2). Genes: Lery_2526 (A0A0W0TFJ1)
  an S-substituted glutathione + H2O = an S-substituted L-cysteinylglycine + L-glutamate [RHEA:59468]
  an N-terminal (5-L-glutamyl)-[peptide] + an alpha-amino acid = 5-L-glutamyl amino acid + an N-terminal L-alpha-aminoacyl-[peptide] [RHEA:23904]
  glutathione + H2O = L-cysteinylglycine + L-glutamate [RHEA:28807]
